L-leucine biosynthesis in Janthinobacterium violaceinigrum

Class: Amino-acid biosynthesis. Proteins placed by automatic annotation (unreviewed entries).

Sub-pathway: L-leucine from 3-methyl-2-oxobutanoate
Step 1 of 4: 2-isopropylmalate synthase (EC 2.3.3.13). Genes: leuA (GCN75_27700, A0A6I1HPX7), leuA (GCN75_14540, A0A6I1HZX8)
  3-methyl-2-oxobutanoate + acetyl-CoA + H2O = (2S)-2-isopropylmalate + CoA + H(+) [RHEA:21524]
Step 2 of 4: 3-isopropylmalate dehydratase (EC 4.2.1.33). Genes: leuC (GCN75_02700, A0A6I1I954), leuD (GCN75_02690, A0A6I1IGY9)
  (2R,3S)-3-isopropylmalate = (2S)-2-isopropylmalate [RHEA:32287]
Step 3 of 4: 3-isopropylmalate dehydrogenase (EC 1.1.1.85). Genes: leuB (GCN75_02685, A0A6I1IH33)
  (2R,3S)-3-isopropylmalate + NAD(+) = 4-methyl-2-oxopentanoate + CO2 + NADH [RHEA:32271]
Step 4 of 4: branched-chain-amino-acid transaminase (EC 2.6.1.42). Genes: GCN75_13755 (A0A6I1I0K9)
  L-valine + 2-oxoglutarate = 3-methyl-2-oxobutanoate + L-glutamate [RHEA:24813]
  L-isoleucine + 2-oxoglutarate = (S)-3-methyl-2-oxopentanoate + L-glutamate [RHEA:24801]
  L-leucine + 2-oxoglutarate = 4-methyl-2-oxopentanoate + L-glutamate [RHEA:18321]
